MapMan bin: Protein homeostasis > ubiquitin-proteasome system > 26S proteasome > regulation > regulatory protein (PTRE1)
Species: Oryza brachyantha
Database: MapMan bin assignment (PLAZA 5.0)
Identifier: 19.2.5.3.1
Parent bin: Protein homeostasis > ubiquitin-proteasome system > 26S proteasome > regulation

Genes assigned to this bin (1):
- LOC102718663 (probable proteasome inhibitor)
